UDP-N-acetyl-alpha-D-glucosamine biosynthesis in Roseomonas mucosa

Class: Nucleotide-sugar biosynthesis. Proteins placed by automatic annotation (unreviewed entries).

Sub-pathway: UDP-N-acetyl-alpha-D-glucosamine from N-acetyl-alpha-D-glucosamine 1-phosphate
Step 1 of 1: UDP-N-acetylglucosamine diphosphorylase (EC 2.7.7.23); glucosamine-1-phosphate N-acetyltransferase (EC 2.3.1.157). Genes: glmU (APZ41_012035, A0A1S8D3Q3)
  N-acetyl-alpha-D-glucosamine 1-phosphate + UTP + H(+) = UDP-N-acetyl-alpha-D-glucosamine + diphosphate [RHEA:13509]
  alpha-D-glucosamine 1-phosphate + acetyl-CoA = N-acetyl-alpha-D-glucosamine 1-phosphate + CoA + H(+) [RHEA:13725]
